# EFCAB7
Organism: Homo sapiens
Evidence: text mining, prediction, high-throughput screens or automatic expansion of pathway diagrams; not curated as such by hand
Identifier: A8K855
Protein name: EF-hand calcium-binding domain-containing protein 7

Text-mined or predicted regulation:
STAT1 (Signal transducer and activator of transcription 1-alpha/beta) regulates transcription of EFCAB7 [PAZAR, DoRothEA confidence D; PMID 17558387]
Transcription factors without a cited paper, each regulates transcription of EFCAB7: CEBPA, CTCF, EGR1, ETS1, FOXA1, HNF4A, SPI1 [PAZAR, DoRothEA confidence D]; GABPA [ENCODE-proximal]; RFX2, ZZZ3 [ReMap, DoRothEA confidence D]